L-cysteine biosynthesis in Euzebyella marina

Class: Amino-acid biosynthesis. Proteins placed by automatic annotation (unreviewed entries).

Sub-pathway: L-cysteine from L-serine
Step 2 of 2: cysteine synthase (EC 2.5.1.47). Genes: cysM (D1013_12055, A0A3G2L793)
  O-acetyl-L-serine + hydrogen sulfide = L-cysteine + acetate [RHEA:14829]
